Organism: Cucumis sativus
Source: MapMan bin assignment (MapMan store resource 536)

Genes assigned to this bin (1):
- csav3_1g000080

MapMan bin: Coenzyme metabolism > chlorophyll metabolism > chlorophyll biosynthesis > Mg-protoporphyrin IX O-methyltransferase (CHLM)
Identifier: 7.13.1.2
Parent bin: Coenzyme metabolism > chlorophyll metabolism > chlorophyll biosynthesis
